Organism: Campylobacter armoricus. Proteins placed by automatic annotation (unreviewed entries).

Member: UDP-glucose 4-epimerase (EC 5.1.3.2). Genes: gne (CARM_1282, A0A7L5ILU3)
  UDP-alpha-D-glucose = UDP-alpha-D-galactose [RHEA:22168]

Pathway: galactose metabolism (carbohydrate metabolism) in Campylobacter armoricus.
